Pathway: Ether lipid metabolism - Alloalcanivorax dieselolei
KEGG pathway adi00565
Organism: Alloalcanivorax dieselolei (Prokaryotes > Bacteria > other Gammaproteobacteria > Alloalcanivorax)
Genes are placed on KEGG's reference pathway by orthology. The organism may not use every step.
Class: Metabolism > Lipid metabolism

Reactions
* O-1-Alk-1-enyl-2-acyl-sn-glycero-3-phosphoethanolamine => 1-(1-Alkenyl)-sn-glycero-3-phosphoethanolamine. O-1-Alk-1-enyl-2-acyl-sn-glycero-3-phosphoethanolamine + H2O <=> 1-(1-Alkenyl)-sn-glycero-3-phosphoethanolamine + Carboxylate (R07379, EC 3.1.1.4). Catalysed by phospholipase A1/A2: pldA (B5T_00921); TAG lipase / steryl ester hydrolase / phospholipase A2 / LPA acyltransferase: B5T_02921.
* 1-Radyl-2-acyl-sn-glycero-3-phosphocholine => 1-Organyl-2-lyso-sn-glycero-3-phosphocholine. 1-Radyl-2-acyl-sn-glycero-3-phosphocholine + H2O <=> 1-Organyl-2-lyso-sn-glycero-3-phosphocholine + Carboxylate (R07387, EC 3.1.1.4). Catalysed by phospholipase A1/A2: pldA; TAG lipase / steryl ester hydrolase / phospholipase A2 / LPA acyltransferase: B5T_02921.
* Acylglycerone phosphate => O-Alkylglycerone phosphate. Acylglycerone phosphate + Long-chain alcohol <=> O-Alkylglycerone phosphate + Long-chain acid anion (R04311, EC 2.5.1.26). Catalysed by alkyldihydroxyacetonephosphate synthase: B5T_02340.
